Polyunsaturated fatty acid biosynthesis in Ciona intestinalis

Class: Lipid metabolism. Proteins placed by automatic annotation (unreviewed entries).

Other members. Genes: LOC100181774 (F6WTV6)
